AGORA2 Collinsella aerofaciens ERR2221153: Pentose phosphate pathway
Organism: Collinsella aerofaciens ERR2221153
11 reactions and 10 genes.

- ATP + 2-deoxy-D-ribose => 2-deoxy-D-ribose 5-phosphate(2-) + ADP + proton in the cytosol. Deoxyribokinase (EC 2.7.1.15), encoded by ERR2221153.contigs.RAST.CDS.986.
- 2-Dehydro-3-deoxy-D-gluconate 6-phosphate <=> Glyceraldehyde 3-phosphate + Pyruvate in the cytosol. 2-dehydro-3-deoxy-D-gluconate-6-phosphate (EC 4.1.2.14), encoded by ERR2221153.contigs.RAST.CDS.1945 and ERR2221153.contigs.RAST.CDS.1945.
- Glyceraldehyde 3-phosphate + Sedoheptulose 7-phosphate <=> D-Erythrose 4-phosphate + D-Fructose 6-phosphate in the cytosol. Transaldolase (EC 2.2.1.2), encoded by ERR2221153.contigs.RAST.CDS.273.
- Sedoheptulose 1,7-bisphosphate <=> Dihydroxyacetone phosphate + D-Erythrose 4-phosphate in the cytosol. Sedoheptulose 1,7-bisphosphate D-glyceraldehyde-3-phosphate-lyase (EC 4.1.2.13), encoded by ERR2221153.contigs.RAST.CDS.484.
- D-Erythrose 4-phosphate + D-xylulose 5-phosphate(2-) <=> D-Fructose 6-phosphate + Glyceraldehyde 3-phosphate in the cytosol. Transketolase (EC 2.2.1.1), encoded by ERR2221153.contigs.RAST.CDS.1383 or ERR2221153.contigs.RAST.CDS.1382.
- alpha-D-Ribose 5-phosphate + D-xylulose 5-phosphate(2-) <=> Glyceraldehyde 3-phosphate + Sedoheptulose 7-phosphate in the cytosol. Transketolase (EC 2.2.1.1), encoded by ERR2221153.contigs.RAST.CDS.1383 or ERR2221153.contigs.RAST.CDS.1382.
- ATP + Sedoheptulose 7-phosphate => ADP + proton + Sedoheptulose 1,7-bisphosphate in the cytosol. ATPSedoheptulose 7-phosphate 1-phosphotransferase (EC 2.7.1.11), encoded by ERR2221153.contigs.RAST.CDS.1801.
- ATP + D-ribose => ADP + proton + alpha-D-Ribose 5-phosphate in the cytosol. Ribokinase (EC 2.7.1.15), encoded by ERR2221153.contigs.RAST.CDS.986.
- ATP + alpha-D-Ribose 5-phosphate <=> AMP + proton + 5-Phospho-alpha-D-ribose 1-diphosphate in the cytosol. Phosphoribosylpyrophosphate Synthetase (EC 2.7.6.1), encoded by ERR2221153.contigs.RAST.CDS.501.
- alpha-D-Ribose 5-phosphate <=> D-ribulose 5-phosphate(2-) in the cytosol. Ribose-5-Phosphate Isomerase (EC 5.3.1.6), encoded by ERR2221153.contigs.RAST.CDS.631.
- D-ribulose 5-phosphate(2-) <=> D-xylulose 5-phosphate(2-) in the cytosol. Ribulose 5-Phosphate 3-Epimerase (EC 5.1.3.1), encoded by ERR2221153.contigs.RAST.CDS.137.